UMP biosynthesis via de novo pathway in Sphaerotilus hippei

Class: Pyrimidine metabolism. Proteins placed by automatic annotation (unreviewed entries).

Sub-pathway: (S)-dihydroorotate from bicarbonate
Step 1 of 3: carbamoyl-phosphate synthase (glutamine-hydrolyzing) (EC 6.3.5.5); glutaminase (EC 3.5.1.2). Genes: carA (C7444_102150, A0A318H4K3)
  hydrogencarbonate + L-glutamine + 2 ATP + H2O = carbamoyl phosphate + L-glutamate + 2 ADP + phosphate + 2 H(+) [RHEA:18633]
  L-glutamine + H2O = L-glutamate + NH4(+) [RHEA:15889]
Step 1 of 3: carbamoyl-phosphate synthase (glutamine-hydrolyzing) (EC 6.3.5.5); carbamoyl-phosphate synthase (ammonia) (EC 6.3.4.16). Genes: carB (C7444_102151, A0A318H4D4)
  hydrogencarbonate + L-glutamine + 2 ATP + H2O = carbamoyl phosphate + L-glutamate + 2 ADP + phosphate + 2 H(+) [RHEA:18633]
  hydrogencarbonate + NH4(+) + 2 ATP = carbamoyl phosphate + 2 ADP + phosphate + 2 H(+) [RHEA:18029]
Step 2 of 3: aspartate carbamoyltransferase (EC 2.1.3.2). Genes: pyrB (C7444_11753, A0A318H7M5)
  carbamoyl phosphate + L-aspartate = N-carbamoyl-L-aspartate + phosphate + H(+) [RHEA:20013]
Step 3 of 3: dihydroorotase (EC 3.5.2.3). Genes: pyrC (C7444_1192, A0A318GWP3)
  (S)-dihydroorotate + H2O = N-carbamoyl-L-aspartate + H(+) [RHEA:24296]

Sub-pathway: orotate from (S)-dihydroorotate (quinone route)
Step 1 of 1: dihydroorotate dehydrogenase (quinone) (EC 1.3.5.2). Genes: pyrD (C7444_1065, A0A318H0N6)
  (S)-dihydroorotate + a quinone = orotate + a quinol [RHEA:30187]

Sub-pathway: UMP from orotate
Step 1 of 2: orotate phosphoribosyltransferase (EC 2.4.2.10). Genes: pyrE (C7444_12348, A0A318H6C1)
  orotidine 5'-phosphate + diphosphate = orotate + 5-phospho-alpha-D-ribose 1-diphosphate [RHEA:10380]
Step 2 of 2: orotidine-5'-phosphate decarboxylase (EC 4.1.1.23). Genes: pyrF (C7444_11796, A0A318GWL2)
  orotidine 5'-phosphate + H(+) = UMP + CO2 [RHEA:11596]
